3-deoxy-D-manno-octulosonate biosynthesis in Vibrio palustris

Class: Carbohydrate biosynthesis. Proteins placed by automatic annotation (unreviewed entries).

Sub-pathway: 3-deoxy-D-manno-octulosonate from D-ribulose 5-phosphate
Step 2 of 3: 3-deoxy-8-phosphooctulonate synthase (EC 2.5.1.55). Genes: kdsA (VPAL9027_00234, A0A1R4B070)
  D-arabinose 5-phosphate + phosphoenolpyruvate + H2O = 3-deoxy-alpha-D-manno-2-octulosonate-8-phosphate + phosphate [RHEA:14053]
